D-tagatose 6-phosphate degradation in Extibacter muris

Class: Carbohydrate metabolism. Proteins placed by automatic annotation (unreviewed entries).

Sub-pathway: D-glyceraldehyde 3-phosphate and glycerone phosphate from D-tagatose 6-phosphate
Step 1 of 2: tagatose-6-phosphate kinase (EC 2.7.1.144). Genes: pfkB (E1963_17210, A0A4R4FA56), E1963_13320 (A0A4R4FED1), pfkB (E1963_11160, A0A4R4FFJ9)
  D-tagatofuranose 6-phosphate + ATP = D-tagatofuranose 1,6-bisphosphate + ADP + H(+) [RHEA:12420]
